Organism: Cellvibrio mixtus. Proteins placed by automatic annotation (unreviewed entries).

Sub-pathway: phenylpyruvate from prephenate
Step 1 of 1: prephenate dehydratase (EC 4.2.1.51); chorismate mutase (EC 5.4.99.5). Genes: CBP51_17725 (A0A266Q5W1)
  prephenate + H(+) = 3-phenylpyruvate + CO2 + H2O [RHEA:21648]
  chorismate = prephenate [RHEA:13897]

Pathway: L-phenylalanine biosynthesis (amino-acid biosynthesis) in Cellvibrio mixtus.
